# Sulfur metabolism - Leishmania braziliensis
KEGG pathway lbz00920
Organism: Leishmania braziliensis (Eukaryotes > Protists > Euglenozoa > Kinetoplasts)
Projected from a reference pathway through KEGG orthologs, so not all of it need apply to this organism.
Class: Metabolism > Energy metabolism

Sulfur is an essential element for life and the metabolism of organic sulfur compounds plays an important role in the global sulfur cycle. Sulfur occurs in various oxidation states ranging from +6 in sulfate to -2 in sulfide (H2S). Sulfate reduction can occur in both an energy consuming assimilatory pathway and an energy producing dissimilatory pathway. The assimilatory pathway, which is found in a wide range of organisms, produces reduced sulfur compounds for the biosynthesis of S-containing amino acids and does not lead to direct excretion of sulfide. In the dissimilatory pathway, which is restricted to obligatory anaerobic bacterial and archaeal lineages, sulfate (or sulfur) is the terminal electron acceptor of the respiratory chain producing large quantities of inorganic sulfide. Both pathways start from the activation of sulfate by reaction with ATP to form adenylyl sulfate (APS). In the assimilatory pathway APS is converted to 3'-phosphoadenylyl sulfate (PAPS) and then reduced to sulfite, and sulfite is further reduced to sulfide by the assimilatory sulfite reductase. In the dissimilatory pathway APS is directly reduced to sulfite, and sulfite is further reduced to sulfide by the dissimilatory sulfite reductase. The capacity for oxidation of sulfur is quite widespread among bacteria and archaea, comprising phototrophs and chemolithoautotrophs. The SOX (sulfur-oxidation) system is a well-known sulfur oxidation pathway and is found in both photosynthetic and non-photosynthetic sulfur-oxidizing bacteria. Green sulfur bacteria and purple sulfur bacteria carry out anoxygenic photosynthesis with reduced sulfur compounds such as sulfide and elemental sulfur, as well as thiosulfate (in some species with the SOX system), as the electron donor for photoautotrophic growth. In some chemolithoautotrophic sulfur oxidizers (such as Thiobacillus denitrificans), it has been suggested that dissimilatory sulfur reduction enzymes operate in the reverse direction, forming a sulfur oxidation pathway from sulfite to APS and then to sulfate.

[Reactions]
* O-Acetyl-L-serine + Hydrogen sulfide => L-Cysteine. O-Acetyl-L-serine + Hydrogen sulfide <=> L-Cysteine + Acetate (R00897, EC 2.5.1.47). Catalysed by cysteine synthase: LBRM_35_3820.
* Thiosulfate => Sulfite. Thiosulfate + Cyanide ion <=> Sulfite + Thiocyanate (R01931, EC 2.8.1.1). Catalysed by thiosulfate/3-mercaptopyruvate sulfurtransferase: MST (LBRM_05_0970).

[Compounds on the reference map, across all species]
Acetate; Succinate; 3'-Phosphoadenylyl sulfate; Adenosine 3',5'-bisphosphate; Sulfate; L-Serine; L-Methionine; Acetaldehyde; Sulfur; Sulfite; L-Cysteine; L-Homocysteine; Propanoate; Adenylyl sulfate; Taurine; L-Homoserine; Hydrogen sulfide; Thiosulfate; Methanethiol; Acrylic acid; Dimethyl sulfide; Propenoyl-CoA; O-Acetyl-L-serine; 3-Hydroxypropanoate; O-Succinyl-L-homoserine; 4-Methylthio-2-oxobutanoic acid; Trithionate; Tetrathionate; S-Methyl-L-methionine; 2-(Methylthio)ethanesulfonate; S,S-Dimethyl-beta-propiothetin; 3-(Methylthio)propanoate; Dimethyl sulfone; Dimethyl sulfoxide; Methanesulfonic acid; Alkanesulfonate; S-Sulfanylglutathione; Polysulfide; 3-(Methylthio)propanoyl-CoA; 3-(Methylthio)acryloyl-CoA; (2R)-2-Hydroxy-4-(methylsulfanyl)butanoate; (2R)-4-(Dimethylsulfaniumyl)-2-hydroxybutanoate; Protein-trisulfide; 3-Aminopropyl(dimethyl)sulfanium; 3-Dimethylsulfoniopropionaldehyde

[Related pathways]
* Glycine, serine and threonine metabolism; Cysteine and methionine metabolism; Propanoate metabolism
